Viral life cycle - HIV-1 - Alteromonas stellipolaris R10SW13
KEGG pathway aaw03250
Organism: Alteromonas stellipolaris R10SW13 (Prokaryotes > Bacteria > other Gammaproteobacteria > Alteromonas)
Derived from the reference map by orthology, which does not show that the pathway is active here.
Class: Genetic Information Processing > Information processing in viruses

[Genes]
AVL56_03260: peptidylprolyl isomerase [K03767; EC 5.2.1.8]
